Organism: Rattus norvegicus (translated from human by orthology)
Evidence: text mining, prediction, high-throughput screens or automatic expansion of pathway diagrams; not curated as such by hand

Text-mined or predicted regulation:
- A0A0G2JSI8 induces transcription of [this gene product] [ExTRI, TFactS, DoRothEA confidence D; PMID 17171640]
- A6HBN7 induces transcription of [this gene product] [ExTRI; PMID 9468516]
- Sp1 (Transcription factor Sp1) induces transcription of [this gene product] [ExTRI; PMID 9751800]
- Sp3 induces transcription of [this gene product] [ExTRI; PMID 9751800]
- Transcription factors without a cited paper, each regulates transcription of [this gene product]: A0A0G2K7Q3, A6K0R2, Pax6, Usf2 [ReMap, DoRothEA confidence D]; A0A8I5ZMQ8, Egr1, Esr1, Ets1, Foxa1, Gata3, Hnf4a, Runx1, Tfap2c, Zfp263 [PAZAR, DoRothEA confidence D]; A6JL80 [HOCOMOCO, PAZAR, ReMap, DoRothEA confidence B]; Bach2 [JASPAR, ReMap, DoRothEA confidence C]; Fos, Gata2 [ENCODE-proximal, PAZAR, DoRothEA confidence D]; Mitf [PAZAR, ReMap, DoRothEA confidence B]; Spi1 [ARACNe-GTEx, PAZAR, DoRothEA confidence D]

Target: Psap
Identifier: A0A8I6ASQ4